Fatty acid degradation - Ziziphus jujuba (Chinese jujube)
KEGG pathway zju00071
Organism: Ziziphus jujuba (Chinese jujube) (Eukaryotes > Plants > Eudicots > Buckthorn family)
Derived from the reference map by orthology, which does not show that the pathway is active here.
Class: Metabolism > Lipid metabolism

beta-Oxidation (module M00087, complete in this genome):
Step 1: Palmitoyl-CoA => trans-Hexadec-2-enoyl-CoA. Palmitoyl-CoA + FAD <=> trans-Hexadec-2-enoyl-CoA + FADH2 (R01279, EC 1.3.8.7). Catalysed by acyl-CoA dehydrogenase: 107433159.
Step 2: trans-Hexadec-2-enoyl-CoA <=> (S)-3-Hydroxyhexadecanoyl-CoA. (S)-3-Hydroxyhexadecanoyl-CoA <=> trans-Hexadec-2-enoyl-CoA + H2O (R04738, EC 4.2.1.17). Catalysed by enoyl-CoA hydratase: 107418973; enoyl-CoA hydratase/3-hydroxyacyl-CoA dehydrogenase: 107431819, 107433153.
Step 3: (S)-3-Hydroxyhexadecanoyl-CoA <=> 3-Oxopalmitoyl-CoA. (S)-3-Hydroxyhexadecanoyl-CoA + NAD+ <=> 3-Oxopalmitoyl-CoA + NADH + H+ (R04737, EC 1.1.1.211, 1.1.1.35). Catalysed by enoyl-CoA hydratase/3-hydroxyacyl-CoA dehydrogenase: 107431819, 107433153.
Step 4: 3-Oxopalmitoyl-CoA <=> Tetradecanoyl-CoA + Acetyl-CoA. Tetradecanoyl-CoA + Acetyl-CoA <=> CoA + 3-Oxopalmitoyl-CoA (R03991, EC 2.3.1.16). Catalysed by acetyl-CoA acyltransferase 1: 107422570, 107426721, 107426722.
Step 5: Tetradecanoyl-CoA => trans-Tetradec-2-enoyl-CoA. Tetradecanoyl-CoA + FAD <=> trans-Tetradec-2-enoyl-CoA + FADH2 (R03990, EC 1.3.8.7). Catalysed by acyl-CoA dehydrogenase: 107433159.
Step 6: trans-Tetradec-2-enoyl-CoA <=> (S)-3-Hydroxytetradecanoyl-CoA. (S)-3-Hydroxytetradecanoyl-CoA <=> trans-Tetradec-2-enoyl-CoA + H2O (R04740, EC 4.2.1.17). Catalysed by enoyl-CoA hydratase: 107418973; enoyl-CoA hydratase/3-hydroxyacyl-CoA dehydrogenase: 107431819, 107433153.
Step 7: (S)-3-Hydroxytetradecanoyl-CoA <=> 3-Oxotetradecanoyl-CoA. (S)-3-Hydroxytetradecanoyl-CoA + NAD+ <=> 3-Oxotetradecanoyl-CoA + NADH (R04739, EC 1.1.1.211, 1.1.1.35). Catalysed by enoyl-CoA hydratase/3-hydroxyacyl-CoA dehydrogenase: 107431819, 107433153.
Step 8: 3-Oxotetradecanoyl-CoA <=> Lauroyl-CoA + Acetyl-CoA. Lauroyl-CoA + Acetyl-CoA <=> CoA + 3-Oxotetradecanoyl-CoA (R03858, EC 2.3.1.16). Catalysed by acetyl-CoA acyltransferase 1: 107422570, 107426721, 107426722.
Step 9: Lauroyl-CoA => 2-trans-Dodecenoyl-CoA. Lauroyl-CoA + FAD <=> 2-trans-Dodecenoyl-CoA + FADH2 (R03857, EC 1.3.8.7). Catalysed by acyl-CoA dehydrogenase: 107433159.
Step 10: 2-trans-Dodecenoyl-CoA <=> (S)-3-Hydroxydodecanoyl-CoA. (S)-3-Hydroxydodecanoyl-CoA <=> 2-trans-Dodecenoyl-CoA + H2O (R04170, EC 4.2.1.17). Catalysed by enoyl-CoA hydratase: 107418973; enoyl-CoA hydratase/3-hydroxyacyl-CoA dehydrogenase: 107431819, 107433153.
Step 11: (S)-3-Hydroxydodecanoyl-CoA <=> 3-Oxododecanoyl-CoA. (S)-3-Hydroxydodecanoyl-CoA + NAD+ <=> 3-Oxododecanoyl-CoA + NADH + H+ (R04741, EC 1.1.1.211, 1.1.1.35). Catalysed by enoyl-CoA hydratase/3-hydroxyacyl-CoA dehydrogenase: 107431819, 107433153.
Step 12: 3-Oxododecanoyl-CoA <=> Decanoyl-CoA + Acetyl-CoA. Decanoyl-CoA + Acetyl-CoA <=> CoA + 3-Oxododecanoyl-CoA (R04742, EC 2.3.1.16). Catalysed by acetyl-CoA acyltransferase 1: 107422570, 107426721, 107426722.
Step 13: Decanoyl-CoA => trans-Dec-2-enoyl-CoA. Decanoyl-CoA + FAD <=> trans-Dec-2-enoyl-CoA + FADH2 (R04754, EC 1.3.8.7). Catalysed by acyl-CoA dehydrogenase: 107433159.
Step 14: trans-Dec-2-enoyl-CoA <=> (S)-Hydroxydecanoyl-CoA. (S)-Hydroxydecanoyl-CoA <=> trans-Dec-2-enoyl-CoA + H2O (R04744, EC 4.2.1.17). Catalysed by enoyl-CoA hydratase: 107418973; enoyl-CoA hydratase/3-hydroxyacyl-CoA dehydrogenase: 107431819, 107433153.
Step 15: (S)-Hydroxydecanoyl-CoA <=> 3-Oxodecanoyl-CoA. (S)-Hydroxydecanoyl-CoA + NAD+ <=> 3-Oxodecanoyl-CoA + NADH + H+ (R04743, EC 1.1.1.211, 1.1.1.35). Catalysed by enoyl-CoA hydratase/3-hydroxyacyl-CoA dehydrogenase: 107431819, 107433153.
Step 16: 3-Oxodecanoyl-CoA <=> Octanoyl-CoA + Acetyl-CoA. Octanoyl-CoA + Acetyl-CoA <=> CoA + 3-Oxodecanoyl-CoA (R03778, EC 2.3.1.16). Catalysed by acetyl-CoA acyltransferase 1: 107422570, 107426721, 107426722.
Step 17: Octanoyl-CoA => trans-Oct-2-enoyl-CoA. Octanoyl-CoA + FAD <=> trans-Oct-2-enoyl-CoA + FADH2 (R03777, EC 1.3.8.7). Catalysed by acyl-CoA dehydrogenase: 107433159.
Step 18: trans-Oct-2-enoyl-CoA <=> (S)-3-Hydroxyoctanoyl-CoA. (S)-3-Hydroxyoctanoyl-CoA <=> trans-Oct-2-enoyl-CoA + H2O (R04746, EC 4.2.1.17). Catalysed by enoyl-CoA hydratase: 107418973; enoyl-CoA hydratase/3-hydroxyacyl-CoA dehydrogenase: 107431819, 107433153.
Step 19: (S)-3-Hydroxyoctanoyl-CoA <=> 3-Oxooctanoyl-CoA. (S)-3-Hydroxyoctanoyl-CoA + NAD+ <=> 3-Oxooctanoyl-CoA + NADH + H+ (R04745, EC 1.1.1.211, 1.1.1.35). Catalysed by enoyl-CoA hydratase/3-hydroxyacyl-CoA dehydrogenase: 107431819, 107433153.
Step 20: 3-Oxooctanoyl-CoA <=> Hexanoyl-CoA + Acetyl-CoA. Hexanoyl-CoA + Acetyl-CoA <=> CoA + 3-Oxooctanoyl-CoA (R04747, EC 2.3.1.16). Catalysed by acetyl-CoA acyltransferase 1: 107422570, 107426721, 107426722.
Step 21: Hexanoyl-CoA => trans-Hex-2-enoyl-CoA. Hexanoyl-CoA + FAD <=> trans-Hex-2-enoyl-CoA + FADH2 (R04751, EC 1.3.8.7). Catalysed by acyl-CoA dehydrogenase: 107433159.
Step 22: trans-Hex-2-enoyl-CoA <=> (S)-Hydroxyhexanoyl-CoA. (S)-Hydroxyhexanoyl-CoA <=> trans-Hex-2-enoyl-CoA + H2O (R04749, EC 4.2.1.17). Catalysed by enoyl-CoA hydratase: 107418973; enoyl-CoA hydratase/3-hydroxyacyl-CoA dehydrogenase: 107431819, 107433153.
Step 23: (S)-Hydroxyhexanoyl-CoA <=> 3-Oxohexanoyl-CoA. (S)-Hydroxyhexanoyl-CoA + NAD+ <=> 3-Oxohexanoyl-CoA + NADH + H+ (R04748, EC 1.1.1.211, 1.1.1.35). Catalysed by enoyl-CoA hydratase/3-hydroxyacyl-CoA dehydrogenase: 107431819, 107433153.
Step 24: 3-Oxohexanoyl-CoA <=> Butanoyl-CoA + Acetyl-CoA. Acetyl-CoA + Butanoyl-CoA <=> CoA + 3-Oxohexanoyl-CoA (R01177, EC 2.3.1.16, 2.3.1.9). Catalysed by acetyl-CoA C-acetyltransferase: 107415786, 107416820; acetyl-CoA acyltransferase 1: 107422570, 107426721, 107426722.
Step 25: Butanoyl-CoA => Crotonoyl-CoA. Butanoyl-CoA + FAD <=> FADH2 + Crotonoyl-CoA (R01175, EC 1.3.8.7). Catalysed by acyl-CoA dehydrogenase: 107433159.
Step 26: Crotonoyl-CoA <=> (S)-3-Hydroxybutanoyl-CoA. (S)-3-Hydroxybutanoyl-CoA <=> Crotonoyl-CoA + H2O (R03026, EC 4.2.1.17). Catalysed by enoyl-CoA hydratase: 107418973; enoyl-CoA hydratase/3-hydroxyacyl-CoA dehydrogenase: 107431819, 107433153.
Step 27: (S)-3-Hydroxybutanoyl-CoA <=> Acetoacetyl-CoA. (S)-3-Hydroxybutanoyl-CoA + NAD+ <=> Acetoacetyl-CoA + NADH + H+ (R01975, EC 1.1.1.35). Catalysed by enoyl-CoA hydratase/3-hydroxyacyl-CoA dehydrogenase: 107431819, 107433153.
Step 28: Acetoacetyl-CoA <=> Acetyl-CoA. 2 Acetyl-CoA <=> CoA + Acetoacetyl-CoA (R00238, EC 2.3.1.16, 2.3.1.9). Catalysed by acetyl-CoA C-acetyltransferase: 107415786, 107416820; acetyl-CoA acyltransferase 1: 107422570, 107426721, 107426722.

Further reactions:
Hexadecanoic acid <=> Palmitoyl-CoA. ATP + Hexadecanoic acid + CoA <=> AMP + Palmitoyl-CoA + Diphosphate (R01280, EC 6.2.1.3). Catalysed by long-chain-fatty-acid---CoA ligase: 107406410, 107411986, 107421067, 107423037, 107426141, 107430148, 107433887, 107435779.
cis,cis-3,6-Dodecadienoyl-CoA <=> trans,cis-Lauro-2,6-dienoyl-CoA (R04756, EC 5.3.3.8). Catalysed by Delta3-Delta2-enoyl-CoA isomerase: 107413519, 107413537, 107422949, 107422975, 107429760, 132799142, 132803343, 132804911, 132805013, 132805064, 132805138, 132805148.
Primary alcohol <=> Aldehyde. Primary alcohol + NAD+ <=> Aldehyde + NADH + H+ (R00623, EC 1.1.1.1). Catalysed by alcohol dehydrogenase: 107419601; S-(hydroxymethyl)glutathione dehydrogenase / alcohol dehydrogenase: 107414727, 107419804, 107419805, 107420743, 107426469; alcohol dehydrogenase class-P: 107403792, 107415195, 107419601, 107421622, 107421623, 107421625, 107421626, 107426564, 112488861.
Aldehyde <=> Fatty acid. Aldehyde + NAD+ + H2O <=> Fatty acid + NADH + H+ (R00631, EC 1.2.1.3). Catalysed by aldehyde dehydrogenase (NAD+): 107405734, 107412581, 107418949, 107425367, 107428629, 125421093, 132803832; aldehyde dehydrogenase family 7 member A1: 107423905.
Fatty acid => omega-Hydroxy fatty acid. Fatty acid + Oxygen + [Reduced NADPH---hemoprotein reductase] <=> omega-Hydroxy fatty acid + [Oxidized NADPH---hemoprotein reductase] + H2O (R01348, EC 1.14.14.80). Catalysed by long-chain fatty acid omega-monooxygenase: 107410846; long-chain fatty acid omega-monooxygenase: 107428952.

Other genes on the map:
107406525: acyl-coenzyme
107417184: acyl-coenzyme
107430263: peroxisomal acyl-coenzyme
107430862: acyl-coenzyme

Modules complete in this genome:
beta-Oxidation, acyl-CoA synthesis (M00086)
beta-Oxidation (M00087)
